Protein ubiquitination in Colletotrichum chlorophyti

Class: Protein modification. Proteins placed by automatic annotation (unreviewed entries).

Other members. Genes: CCHL11_07304 (A0A1Q8RA98), CCHL11_10156 (A0A1Q8RB16), CCHL11_05462 (A0A1Q8RBG3), CCHL11_05588 (A0A1Q8RBN7), CCHL11_05963 (A0A1Q8RJ50), CCHL11_08048 (A0A1Q8RMC7), CCHL11_05858 (A0A1Q8RMS2), CCHL11_05235 (A0A1Q8RP57), CCHL11_03609 (A0A1Q8RSF3), CCHL11_01456 (A0A1Q8RYQ4), CCHL11_02959 (A0A1Q8S105), CCHL11_08152 (A0A1Q8S1G3), CCHL11_02687 (A0A1Q8S305), CCHL11_07426 (A0A1Q8S6C4), CCHL11_01199 (A0A1Q8S7K4), CCHL11_01242 (A0A1Q8S8B5)
